AMP biosynthesis via salvage pathway in Citrobacter telavivensis

Class: Purine metabolism. Proteins placed by automatic annotation (unreviewed entries).

Sub-pathway: AMP from ADP
Step 1 of 1: adenylate kinase (EC 2.7.4.3). Genes: adk (GBB84_09815, A0A6L5E711)
  AMP + ATP = 2 ADP [RHEA:12973]

Sub-pathway: AMP from adenine
Step 1 of 1: adenine phosphoribosyltransferase (EC 2.4.2.7). Genes: apt (GBB84_09845, A0A6L5E9H2)
  AMP + diphosphate = 5-phospho-alpha-D-ribose 1-diphosphate + adenine [RHEA:16609]
